Lysine biosynthesis in Fibrobacter succinogenes subsp succinogenes S85
Subsystem of EMBL GEMs Fibrobacter succinogenes subsp succinogenes S85, a genome-scale metabolic model of Fibrobacter succinogenes subsp succinogenes S85. It holds 3 reactions and 2 genes.
The model file names no subsystems; reactions are grouped by the subsystem or pathway that their identifiers have in BiGG, VMH, KEGG or MetaCyc, so a group may be only a fragment of its pathway.

reaction | equation | compartment | EC | gene rule | PMID
THPAT: L-2,3,4,5-tetrahydrodipicolinate N2-acetyltransferase | Acetyl-CoA + H2O + 2,3,4,5-Tetrahydrodipicolinate -> CoA + N-Acetyl-L-2-amino-6-oxopimelate | cytosol | 2.3.1.89 | WP_014545425.1 | -
ADAPAT: E N-acetyl-L,L-diaminopimelate aminotransferase | L-Glutamate + N-Acetyl-L-2-amino-6-oxopimelate <-> 2-Oxoglutarate + N6-Acetyl-LL-2,6-diaminoheptanedioate | cytosol | 2.6.1.- | WP_015732229.1 | -
DAPDA: N-acetyl-L,L-diaminopimelate deacetylase | H2O + N6-Acetyl-LL-2,6-diaminoheptanedioate <-> LL-2,6-Diaminoheptanedioate + Acetate | cytosol | 3.5.1.47 | - | -

Genes: WP_015732229.1, WP_014545425.1